DNA replication - Herminiimonas arsenicoxydans
KEGG pathway har03030
Organism: Herminiimonas arsenicoxydans (Prokaryotes > Bacteria > Betaproteobacteria > Herminiimonas)
Derived from the reference map by orthology, which does not show that the pathway is active here.
Class: Genetic Information Processing > Replication and repair

[Genes]
HEAR0580: putative DNA-polymerase/ribonuclease/exonuclease [K02342; EC 2.7.7.7]
dnaQ (HEAR2318): DNA polymerase III subunit epsilon [K02342; EC 2.7.7.7]
dnaE (HEAR0456): DNA polymerase III, alpha subunit [K02337; EC 2.7.7.7]
dnaX (HEAR1045): DNA polymerase III subunit tau [Contains: DNA polymerase III subunit gamma] [K02343; EC 2.7.7.7]
holB (HEAR1397): DNA polymerase III, delta prime subunit [K02341; EC 2.7.7.7]
holA (HEAR2663): DNA polymerase III, delta subunit [K02340; EC 2.7.7.7]
HEAR0742: putative DNA polymerase III chi subunit, HolC [K02339; EC 2.7.7.7]
dnaN (HEAR0003): DNA polymerase III, beta subunit [K02338; EC 2.7.7.7]
dnaB (HEAR2158): Replicative DNA helicase [K02314; EC 5.6.2.3]
dnaG (HEAR0441): DNA primase [K02316; EC 2.7.7.101]
HEAR1977: Putative single-stranded DNA binding protein [K03111]
ssb (HEAR3096): Single-stranded DNA-binding protein (SSB) (Helix-destabilizing protein) [K03111]
rnhA (HEAR2319): Ribonuclease HI (RNase HI) [K03469; EC 3.1.26.4]
HEAR2629: Hypothetical protein, putative ribonuclease H domain [K03469; EC 3.1.26.4]
rnhB (HEAR1349): Ribonuclease HII (RNase HII) [K03470; EC 3.1.26.4]
polA (HEAR0269): DNA polymerase I (POL I) [K02335; EC 2.7.7.7]
ligA (HEAR1328): DNA ligase (Polydeoxyribonucleotide synthase [NAD+]) [K01972; EC 6.5.1.2]
